Pathway: Citrate cycle (TCA cycle) - Agromyces aureus
KEGG pathway agy00020
Organism: Agromyces aureus (Prokaryotes > Bacteria > Actinomycetota > Agromyces)
The steps and any description are KEGG's general ones. This genome's genes are matched to them by orthology.
Class: Metabolism > Carbohydrate metabolism

The citrate cycle (TCA cycle, Krebs cycle) is an important aerobic pathway for the final steps of the oxidation of carbohydrates and fatty acids. The cycle starts with acetyl-CoA, the activated form of acetate, derived from glycolysis and pyruvate oxidation for carbohydrates and from beta oxidation of fatty acids. The two-carbon acetyl group in acetyl-CoA is transferred to the four-carbon compound of oxaloacetate to form the six-carbon compound of citrate. In a series of reactions two carbons in citrate are oxidized to CO2 and the reaction pathway supplies NADH for use in the oxidative phosphorylation and other metabolic processes. The pathway also supplies important precursor metabolites including 2-oxoglutarate. At the end of the cycle the remaining four-carbon part is transformed back to oxaloacetate. According to the genome sequence data, many organisms seem to lack genes for the full cycle, but contain genes for specific segments.

Citrate cycle (TCA cycle, Krebs cycle) (module M00009, complete in this genome):
1) Acetyl-CoA + Oxaloacetate <=> Citrate. Citrate + CoA <=> Acetyl-CoA + H2O + Oxaloacetate (R00351, EC 2.3.3.1, 2.3.3.5). Catalysed by citrate synthase: ATC03_07375; 2-methylcitrate synthase: ATC03_00855.
2) Citrate <=> Isocitrate. Citrate <=> cis-Aconitate + H2O (R01325, EC 4.2.1.3). Catalysed by aconitate hydratase: acnA (ATC03_09235). Then: Isocitrate <=> cis-Aconitate + H2O (R01900, EC 4.2.1.3). Catalysed by aconitate hydratase: acnA. Alternatively: Citrate <=> Isocitrate (R01324, EC 4.2.1.3). Catalysed by aconitate hydratase: acnA.
3) Isocitrate => 2-Oxoglutarate. Isocitrate + NADP+ <=> Oxalosuccinate + NADPH + H+ (R01899, EC 1.1.1.42). Catalysed by isocitrate dehydrogenase: ATC03_05910. Then: Oxalosuccinate <=> 2-Oxoglutarate + CO2 (R00268, EC 1.1.1.42). Catalysed by isocitrate dehydrogenase: ATC03_05910. Alternatively: Isocitrate + NADP+ <=> 2-Oxoglutarate + CO2 + NADPH + H+ (R00267, EC 1.1.1.42). Catalysed by isocitrate dehydrogenase: ATC03_05910.
4) 2-Oxoglutarate + Enzyme N6-(lipoyl)lysine => [Dihydrolipoyllysine-residue succinyltransferase] S-succinyldihydrolipoyllysine. 2-Oxoglutarate + Thiamin diphosphate <=> 3-Carboxy-1-hydroxypropyl-ThPP + CO2 (R00621, EC 1.2.4.2). Catalysed by multifunctional 2-oxoglutarate metabolism enzyme: kgd (ATC03_13855). Then: 3-Carboxy-1-hydroxypropyl-ThPP + Enzyme N6-(lipoyl)lysine <=> [Dihydrolipoyllysine-residue succinyltransferase] S-succinyldihydrolipoyllysine + Thiamin diphosphate (R03316, EC 1.2.4.2). Catalysed by multifunctional 2-oxoglutarate metabolism enzyme: kgd. Alternatively: 2-Oxoglutarate + Enzyme N6-(lipoyl)lysine <=> [Dihydrolipoyllysine-residue succinyltransferase] S-succinyldihydrolipoyllysine + CO2 (R01700, EC 1.2.4.2). Catalysed by multifunctional 2-oxoglutarate metabolism enzyme: kgd.
5) [Dihydrolipoyllysine-residue succinyltransferase] S-succinyldihydrolipoyllysine <=> Succinyl-CoA + Enzyme N6-(dihydrolipoyl)lysine. Succinyl-CoA + Enzyme N6-(dihydrolipoyl)lysine <=> CoA + [Dihydrolipoyllysine-residue succinyltransferase] S-succinyldihydrolipoyllysine (R02570, EC 2.3.1.61). Catalysed by multifunctional 2-oxoglutarate metabolism enzyme: kgd.
6) Enzyme N6-(dihydrolipoyl)lysine <=> Enzyme N6-(lipoyl)lysine. Enzyme N6-(dihydrolipoyl)lysine + NAD+ <=> Enzyme N6-(lipoyl)lysine + NADH + H+ (R07618, EC 1.8.1.4). Catalysed by dihydrolipoyl dehydrogenase: ATC03_10395, ATC03_17945.
7) Succinyl-CoA <=> Succinate. ATP + Succinate + CoA <=> ADP + Orthophosphate + Succinyl-CoA (R00405, EC 6.2.1.5). Catalysed by succinyl-CoA synthetase alpha subunit: ATC03_05810; succinyl-CoA synthetase beta subunit: ATC03_05805.
8) Succinate <=> Fumarate. Quinone + Succinate <=> Hydroquinone + Fumarate (R02164, EC 1.3.5.1). Catalysed by succinate dehydrogenase flavoprotein subunit: ATC03_10660, ATC03_14420; succinate dehydrogenase iron-sulfur subunit: ATC03_14425; succinate dehydrogenase cytochrome b subunit: ATC03_14410; succinate dehydrogenase membrane anchor subunit: ATC03_14415.
9) Fumarate <=> (S)-Malate. (S)-Malate <=> Fumarate + H2O (R01082, EC 4.2.1.2). Catalysed by fumarate hydratase, class II: aspA (ATC03_07055).
10) (S)-Malate => Oxaloacetate. (S)-Malate + NAD+ <=> Oxaloacetate + NADH + H+ (R00342, EC 1.1.1.37). Catalysed by malate dehydrogenase: ATC03_16005. Alternatively: (S)-Malate + Quinone <=> Oxaloacetate + Hydroquinone (R00361, EC 1.1.5.4). Catalysed by malate dehydrogenase (quinone): ATC03_05535.

Pyruvate oxidation, pyruvate => acetyl-CoA (module M00307, complete in this genome):
1) Pyruvate + Thiamin diphosphate => 2-(alpha-Hydroxyethyl)thiamine diphosphate. Pyruvate + Thiamin diphosphate <=> 2-(alpha-Hydroxyethyl)thiamine diphosphate + CO2 (R00014, EC 1.2.4.1). Catalysed by pyruvate dehydrogenase E1 component: ATC03_10490.
2) 2-(alpha-Hydroxyethyl)thiamine diphosphate + Enzyme N6-(lipoyl)lysine <=> [Dihydrolipoyllysine-residue acetyltransferase] S-acetyldihydrolipoyllysine + Thiamin diphosphate (R03270, EC 1.2.4.1). Catalysed by pyruvate dehydrogenase E1 component: ATC03_10490.
3) [Dihydrolipoyllysine-residue acetyltransferase] S-acetyldihydrolipoyllysine <=> Acetyl-CoA + Enzyme N6-(dihydrolipoyl)lysine. Acetyl-CoA + Enzyme N6-(dihydrolipoyl)lysine <=> CoA + [Dihydrolipoyllysine-residue acetyltransferase] S-acetyldihydrolipoyllysine (R02569, EC 2.3.1.12). Catalysed by pyruvate dehydrogenase E2 component (dihydrolipoyllysine-residue acetyltransferase): ATC03_10400.
  Alternative to steps 1-3: Pyruvate => Acetyl-CoA. Pyruvate + CoA + NAD+ <=> Acetyl-CoA + CO2 + NADH + H+ (R00209, EC 1.2.1.104). Catalysed by pyruvate dehydrogenase E1 component: ATC03_10490; dihydrolipoyl dehydrogenase: ATC03_10395, ATC03_17945; pyruvate dehydrogenase E2 component (dihydrolipoyllysine-residue acetyltransferase): ATC03_10400.
4) Enzyme N6-(dihydrolipoyl)lysine <=> Enzyme N6-(lipoyl)lysine. Reaction R07618 (ATC03_10395, ATC03_17945), as in step 6 of module M00009.

Further reactions:
  Oxaloacetate => Phosphoenolpyruvate. GTP + Oxaloacetate <=> GDP + Phosphoenolpyruvate + CO2 (R00431, EC 4.1.1.32). Catalysed by phosphoenolpyruvate carboxykinase (GTP): ATC03_14555.
  Oxaloacetate => Phosphoenolpyruvate. ITP + Oxaloacetate <=> IDP + Phosphoenolpyruvate + CO2 (R00726, EC 4.1.1.32). Catalysed by phosphoenolpyruvate carboxykinase (GTP): ATC03_14555.
  Pyruvate => Oxaloacetate. ATP + Pyruvate + HCO3- <=> ADP + Orthophosphate + Oxaloacetate (R00344, EC 6.4.1.1). Catalysed by pyruvate carboxylase: ATC03_11650.

Compounds on the reference map, across all species:
Pyruvate; Acetyl-CoA; 2-Oxoglutarate; Oxaloacetate; Succinate; Thiamin diphosphate; Phosphoenolpyruvate; Succinyl-CoA; Fumarate; (S)-Malate; Citrate; Isocitrate; cis-Aconitate; 2-(alpha-Hydroxyethyl)thiamine diphosphate; Oxalosuccinate; 3-Carboxy-1-hydroxypropyl-ThPP; Enzyme N6-(lipoyl)lysine; Enzyme N6-(dihydrolipoyl)lysine; [Dihydrolipoyllysine-residue succinyltransferase] S-succinyldihydrolipoyllysine; [Dihydrolipoyllysine-residue acetyltransferase] S-acetyldihydrolipoyllysine

Modules complete in this genome:
  Citrate cycle, first carbon oxidation, oxaloacetate => 2-oxoglutarate (M00010)
  Citrate cycle, second carbon oxidation, 2-oxoglutarate => oxaloacetate (M00011)
  Gluconeogenesis, oxaloacetate => fructose-6P (M00003)
  Citrate cycle (TCA cycle, Krebs cycle) (M00009)
  Pyruvate oxidation, pyruvate => acetyl-CoA (M00307)
  Methylcitrate cycle (M00982)

Related pathways:
  Glycolysis / Gluconeogenesis; Ascorbate and aldarate metabolism; Fatty acid biosynthesis; Fatty acid elongation; Fatty acid degradation; Oxidative phosphorylation; Arginine biosynthesis; Alanine, aspartate and glutamate metabolism; Valine, leucine and isoleucine degradation; Tyrosine metabolism; D-Amino acid metabolism; Glyoxylate and dicarboxylate metabolism
